Tetrahydrofolylpolyglutamate biosynthesis in Aphis glycines

Class: Cofactor biosynthesis. Proteins placed by automatic annotation (unreviewed entries).

Member: tetrahydrofolate synthase (EC 6.3.2.17). Genes: AGLY_000618 (A0A6G0U7H0)
  (6S)-5,6,7,8-tetrahydrofolyl-(gamma-L-Glu)(n) + L-glutamate + ATP = (6S)-5,6,7,8-tetrahydrofolyl-(gamma-L-Glu)(n+1) + ADP + phosphate + H(+) [RHEA:10580]
